EMBL GEMs Roseovarius indicus B108: Exchange and demand reactions
Organism: Roseovarius indicus B108
201 reactions.

Boundary reactions, extracellular space, both ways: D-Glucose; H2O; 2',3'-Cyclic AMP; 2',3'-Cyclic CMP; 2',3'-Cyclic GMP; 2',3'-Cyclic UMP; 2,3-diaminopropionate; H+; 2-Phosphoglycolate; L-Leucine; 3'-AMP; 3'-cmp; 3'-GMP; 3 Hydroxyphenylacetic acid; 3-Methylbutanoic acid; L-alanine-D-glutamate-meso-2,6-diaminoheptanedioate; 3'-UMP; 4-Hydroxybenzaldehyde; 4-Hydroxybenzoate; 4-Hydroxyphenylacetaldehyde; L-Alanine; 4-Hydroxy-L-threonine; Chloride; L-alanine-D-glutamate-meso-2,6-diaminoheptanedioate-D-alanine; L-Arabinose; L Arabinitol; 4-Aminobutanoate; Acetoacetate; Acetaldehyde; Acetate; Choline; Phosphate; O-Acetyl-L-serine; R Acetoin; Adenosine; Ammonium; Acetamide; Agmatine; L-Malate; D-Alanyl-D-alanine; L-Asparagine; L-Cysteine; D-Alanine; L-Glutamine; Glycine; L-Serine; L-Threonine; L-Arginine; Cys-Gly; Maltose; N-Acetyl-D-glucosamine(anhydrous)N-Acetylmuramic acid; D Arabinose; Fe3+; L-Lysine; Ornithine; L-Aspartate; Arsenite; Arsenate; Potassium; L-Proline; Methanol; Butanol; Butyrate (n-C4:0); Benzyl alcohol; Benzoate; Calcium; Choline sulfate; N,N'-diacetylchitobiose; Magnesium; Mn2+; Co2+; Zinc; Succinate; Formate; Oxalate; CO2; Core oligosaccharide lipid A; L-Carnitine; Crotonobetaine; Cu2+; Cu+; O2; L-Glutamate; Cytidine; Diacetyl; Decanoate (n-C10:0); Dihydroxyacetone; D-Lactate; Dimethyl sulfide; Dimethyl sulfoxide; Deoxyribose; D-Galacturonate; Ethanolamine; Ethanol; H2; Formaldehyde; Fe2+; Enterochelin; Formamide; Fumarate; Sn-Glycero-3-phosphocholine; Sn-Glycero-3-phosphoethanolamine; Glycerophosphoglycerol; Sn-Glycero-3-phospho-1-inositol; Glycerophosphoserine; D-Galactose; L-Galactonate; D Galactarate; D-Galactarate; Reduced glutathione; D-Gluconate; D-Glucuronate; Glycerol 3-phosphate; Glycine betaine; Glycerol 2-phosphate; Glycolate; Glycerol; Guanosine; Hydrogen peroxide; Guanine; Hydrogen sulfide; Hexanesulfonate; L-Histidine; L-Homoserine; 4-Hydroxyphenylacetate; Hypoxanthine; Hexanoate (n-C6:0); Taurine; Isocitrate; L-Idonate; L-Isoleucine; Indole; Myo-Inositol; KDO(2)-lipid IV(A); Lactose; L-Lactate; Maltoheptaose; Two linked disacharide pentapeptide murein units (uncrosslinked, middle of chain); Two disacharide linked murein units, pentapeptide crosslinked tetrapeptide (A2pm->D-ala) (middle of chain); Three disacharide linked murein units (pentapeptide crosslinked tetrapeptide (A2pm->D-ala) tetrapeptide corsslinked tetrapeptide (A2pm->D-ala)) (middle of chain); Two disacharide linked murein units, tetrapeptide corsslinked tetrapeptide (A2pm->D-ala) (middle of chain); Three disacharide linked murein units (tetrapeptide crosslinked tetrapeptide (A2pm->D-ala) & tetrapeptide corsslinked tetrapeptide (A2pm->D-ala)) (middle of chain); Two linked disacharide pentapeptide and tetrapeptide murein units (uncrosslinked, middle of chain); Two linked disacharide tetrapeptide murein units (uncrosslinked, middle of chain); Two linked disacharide tetrapeptide and tripeptide murein units (uncrosslinked, middle of chain); Two linked disacharide pentapeptide and tripeptide murein units (uncrosslinked, middle of chain); Melibiose; L-Methionine; Molybdate; Undecaprenyl diphosphate.
Boundary reactions, extracellular space, both ways: Methanesulfonate; Nitrous oxide; Nicotinate; NMN; Nitrite; N Ribosylnicotinamide C11H15N2O5; Nitrate; Nitric oxide; Uridine; (O16 antigen)x4 core oligosaccharide lipid A; Octanoate (n-C8:0); Phenylacetaldehyde; Propionate (n-C3:0); 1-Propanol; L-Prolinylglycine; Putrescine; Pyruvate; Quinate; Sulfate; L-Tyrosine; L-Valine; Spermidine; Urea; D-Ribose; Salmochelin-S4; Sulfite; Sulfur; Sucrose; D-tartrate; Tetrathionate; Thiamin; Thymidine; Trimethylamine; Trimethylamine N-oxide; Toluene; Trehalose; Thiosulfate; Tyramine; Undecaprenyl phosphate; Vanillin; Xanthine; Xanthosine.
Boundary reactions, cytosol, leaves the system: 2-Octaprenyl-6-hydroxyphenol; P-Cresol; 4-Hydroxy-benzyl alcohol; 5'-deoxyribose; Aminoacetaldehyde; Bis-molybdopterin guanine dinucleotide; Heme O; Lipoate (protein bound); Siroheme.